Glycerolipid metabolism in Methanoculleus marisnigri JR1
Subsystem of KBase model GCF_000015825.1, a genome-scale metabolic model of Methanoculleus marisnigri JR1. It holds 3 reactions and 4 genes.
The model file names no subsystems; reactions are grouped by the subsystem or pathway that their identifiers have in BiGG, VMH, KEGG or MetaCyc, so a group may be only a fragment of its pathway.

1. glycerol:NAD+ 2-oxidoreductase, EC 1.1.1.6
   NAD + Glycerol <=> NADH + H+ + Glycerone  (cytosol)
   Genes: MEMAR_RS11620

2. Glycerol:NAD+ oxidoreductase, EC 1.1.1.-, 1.1.1.1, 1.1.1.21
   NAD + Glycerol <=> NADH + H+ + D-Glyceraldehyde  (cytosol)
   Genes: ercA [MEMAR_RS05580]

3. D-Glyceraldehyde:NAD+ oxidoreductase, EC 1.2.1.3
   H2O + NAD + D-Glyceraldehyde => NADH + 2 H+ + Glycerate  (cytosol)
   Genes: MEMAR_RS05895 and MEMAR_RS02740

Genes: MEMAR_RS11620, ercA, MEMAR_RS05895, MEMAR_RS02740